Organism: Mycobacterium stomatepiae. Proteins placed by automatic annotation (unreviewed entries).

Member: tRNA (guanine(46)-N(7))-methyltransferase (EC 2.1.1.33). Genes: trmB (MSTO_35120, A0A7I7QB95)
  guanosine(46) in tRNA + S-adenosyl-L-methionine = N(7)-methylguanosine(46) in tRNA + S-adenosyl-L-homocysteine [RHEA:42708]

Pathway: N(7)-methylguanine-tRNA biosynthesis (trna modification) in Mycobacterium stomatepiae.
